Redox homeostasis > chloroplast redox homeostasis > 2-Cys peroxiredoxin activities > atypical 2-Cys peroxiredoxin (PrxQ)
Galdieria sulphuraria, MapMan bin assignment (Mercator4 X4, Ensembl Plants 39)

Identifier: 10.5.3.2
Parent bin: Redox homeostasis > chloroplast redox homeostasis > 2-Cys peroxiredoxin activities

Genes assigned to this bin (2):
- Gasu_06740 (peroxiredoxin Q/BCP)
- Gasu_37140 (peroxiredoxin Q/BCP)
